# Protein biosynthesis > translation elongation

Organism: Cucumis sativus
Source: MapMan bin assignment (MapMan store resource 536)

Protein biosynthesis > translation elongation > eEF1 aminoacyl-tRNA binding factor activity (9):
csav3_1g009580 csav3_2g011610 csav3_3g006520 csav3_3g006530 csav3_5g025900 csav3_5g025920 csav3_5g025930 csav3_6g002420 csav3_6g021670

Protein biosynthesis > translation elongation > eEF2 mRNA-translocation factor activity (12):
- csav3_7g006110
- csav3_2g014260
- csav3_1g001440
- csav3_6g038610
- csav3_2g009810
- csav3_4g002830
- csav3_6g015750
- csav3_6g015730
- csav3_2g029420
- csav3_2g028050
- csav3_3g038120
- csav3_6g013750

Protein biosynthesis > translation elongation > eEF5 poly-P/G elongation factor activity (6):
csav3_1g028950, csav3_2g032480, csav3_4g036580, csav3_5g024780, csav3_5g033100, csav3_7g026990

Identifier: 17.4
Parent bin: Protein biosynthesis
Child terms with annotated genes: Protein biosynthesis > translation elongation > eEF1 aminoacyl-tRNA binding factor activity (9); Protein biosynthesis > translation elongation > eEF2 mRNA-translocation factor activity (12); Protein biosynthesis > translation elongation > eEF5 poly-P/G elongation factor activity (6)
